1-deoxy-D-xylulose 5-phosphate biosynthesis in Rahnella woolbedingensis

Class: Metabolic intermediate biosynthesis. Proteins placed by automatic annotation (unreviewed entries).

Sub-pathway: 1-deoxy-D-xylulose 5-phosphate from D-glyceraldehyde 3-phosphate and pyruvate
Step 1 of 1: 1-deoxy-D-xylulose-5-phosphate synthase (EC 2.2.1.7). Genes: dxs (D6C13_15130, A0A419N6Z3)
  D-glyceraldehyde 3-phosphate + pyruvate + H(+) = 1-deoxy-D-xylulose 5-phosphate + CO2 [RHEA:12605]
